Cell Envelope Biosynthesis in Nocardioides alkalitolerans DSM 16699
Subsystem of EMBL GEMs Nocardioides alkalitolerans DSM 16699, a genome-scale metabolic model of Nocardioides alkalitolerans DSM 16699. It holds 101 reactions and 43 genes.
The model file names no subsystems; reactions are grouped by the subsystem or pathway that their identifiers have in BiGG, VMH, KEGG or MetaCyc, so a group may be only a fragment of its pathway.

- Acetoacetyl-ACP + H+ + NADPH <-> (3R)-3-Hydroxyacyl-[acyl-carrier protein] + NADP+ in the cytosol. 3-oxoacyl-[acyl-carrier-protein] reductase (n-C4:0) (EC 1.1.1.100), encoded by WP_028472493.1 or WP_028472599.1 or WP_028473628.1 or WP_052336711.1.
- (3R)-3-Hydroxyacyl-[acyl-carrier protein] -> But-2-enoyl-[acyl-carrier protein] + H2O in the cytosol. 3-hydroxyacyl-[acyl-carrier-protein] dehydratase (n-C4:0) (EC 4.2.1.58), no gene assigned.
- But-2-enoyl-[acyl-carrier protein] + H+ + NADH -> Butyryl-ACP (n-C4:0ACP) + NAD+ in the cytosol. Enoyl-[acyl-carrier-protein] reductase (NADH) (n-C4:0) (EC 2.3.1.-), no gene assigned.
- Butyryl-ACP (n-C4:0ACP) + H+ + Malonyl-[acyl-carrier protein] -> 3-Oxohexanoyl-[acyl-carrier protein] + Acyl carrier protein + CO2 in the cytosol. 3-oxoacyl-[acyl-carrier-protein] synthase (n-C6:0) (EC 2.3.1.86), encoded by WP_028471717.1.
- 3-Oxohexanoyl-[acyl-carrier protein] + H+ + NADPH <-> (R)-3-Hydroxyhexanoyl-[acyl-carrier protein] + NADP+ in the cytosol. 3-oxoacyl-[acyl-carrier-protein] reductase (n-C6:0) (EC 2.3.1.86), encoded by WP_028472493.1 or WP_028472599.1 or WP_028473628.1 or WP_052336711.1.
- (R)-3-Hydroxyhexanoyl-[acyl-carrier protein] -> H2O + Trans-Hex-2-enoyl-[acyl-carrier protein] in the cytosol. 3-hydroxyacyl-[acyl-carrier-protein] dehydratase (n-C6:0) (EC 4.2.1.59), no gene assigned.
- H+ + NADPH + Trans-Hex-2-enoyl-[acyl-carrier protein] -> Hexanoyl-ACP (n-C6:0ACP) + NADP+ in the cytosol. Enoyl-[acyl-carrier-protein] reductase (NADPH) (n-C6:0) (EC 2.3.1.86), no gene assigned.
- H+ + Hexanoyl-ACP (n-C6:0ACP) + Malonyl-[acyl-carrier protein] -> 3-Oxooctanoyl-[acyl-carrier protein] + Acyl carrier protein + CO2 in the cytosol. 3-oxoacyl-[acyl-carrier-protein] synthase (n-C8:0) (EC 2.3.1.86), encoded by WP_028471717.1.
- 3-Oxooctanoyl-[acyl-carrier protein] + H+ + NADPH <-> (R)-3-Hydroxyoctanoyl-[acyl-carrier protein] + NADP+ in the cytosol. 3-oxoacyl-[acyl-carrier-protein] reductase (n-C8:0) (EC 2.3.1.86), encoded by WP_028472493.1 or WP_028472599.1 or WP_028473628.1 or WP_052336711.1.
- Acyl carrier protein + ATP + Tetradecanoate (n-C14:0) -> AMP + Myristoyl-ACP (n-C14:0ACP) + Diphosphate in the cytosol. Acyl-[acyl-carrier-protein] synthetase (n-C14:0) (EC 6.2.1.20), encoded by WP_028472366.1 or WP_052336818.1.
- H+ + Malonyl-[acyl-carrier protein] + Myristoyl-ACP (n-C14:0ACP) -> 3-Oxohexadecanoyl-[acyl-carrier protein] + Acyl carrier protein + CO2 in the cytosol. 3-oxoacyl-[acyl-carrier-protein] synthase (n-C16:0) (EC 2.3.1.86), encoded by WP_028471717.1.
- 3-Oxohexadecanoyl-[acyl-carrier protein] + H+ + NADPH <-> R-3-hydroxypalmitoyl-[acyl-carrier protein] + NADP+ in the cytosol. 3-oxoacyl-[acyl-carrier-protein] reductase (n-C16:0) (EC 2.3.1.86), encoded by WP_028472493.1 or WP_028472599.1 or WP_028473628.1 or WP_052336711.1.
- R-3-hydroxypalmitoyl-[acyl-carrier protein] -> H2O + Trans-Hexadec-2-enoyl-[acyl-carrier protein] in the cytosol. 3-hydroxyacyl-[acyl-carrier-protein] dehydratase (n-C16:0) (EC 4.2.1.59), no gene assigned.
- H+ + NADPH + Trans-Hexadec-2-enoyl-[acyl-carrier protein] -> NADP+ + Palmitoyl-ACP (n-C16:0ACP) in the cytosol. Enoyl-[acyl-carrier-protein] reductase (NADPH) (n-C16:0) (EC 1.3.1.10), no gene assigned.
- H+ + Malonyl-[acyl-carrier protein] + Palmitoyl-ACP (n-C16:0ACP) -> 3-Oxooctadecanoyl-[acyl-carrier protein] + Acyl carrier protein + CO2 in the cytosol. 3-oxoacyl-[acyl-carrier-protein] synthase (n-C18:0) (EC 2.3.1.41), encoded by WP_028471717.1.
- 3-Oxooctadecanoyl-[acyl-carrier protein] + H+ + NADPH <-> (R)-3-Hydroxyoctadecanoyl-[acyl-carrier protein] + NADP+ in the cytosol. 3-oxoacyl-[acyl-carrier-protein] reductase (n-C18:0) (EC 1.1.1.100), encoded by WP_028472493.1 or WP_028472599.1 or WP_028473628.1 or WP_052336711.1.
- (R)-3-Hydroxyoctadecanoyl-[acyl-carrier protein] -> H2O + Trans-octadec-2-enoyl-[acyl-carrier protein] in the cytosol. 3-hydroxyacyl-[acyl-carrier-protein] dehydratase (n-C18:0) (EC 4.2.1.61), no gene assigned.
- H+ + NADPH + Trans-octadec-2-enoyl-[acyl-carrier protein] -> NADP+ + Octadecanoyl-ACP (n-C18:0ACP) in the cytosol. Enoyl-[acyl-carrier-protein] reductase (NADPH) (n-C18:0) (EC 1.3.1.10), no gene assigned.
- Acyl carrier protein + ATP + Tetradecenoate (n-C14:1) -> AMP + Diphosphate + Cis-tetradec-7-enoyl-[acyl-carrier protein] (n-C14:1) in the cytosol. Acyl-[acyl-carrier-protein] synthetase  (n-C14:1) (EC 6.2.1.20), encoded by WP_028472366.1 or WP_052336818.1.
- H+ + Malonyl-[acyl-carrier protein] + Cis-tetradec-7-enoyl-[acyl-carrier protein] (n-C14:1) -> 3-oxo-cis-palm-9-eoyl-[acyl-carrier protein] + Acyl carrier protein + CO2 in the cytosol. 3-oxoacyl-[acyl-carrier-protein] synthase (n-C16:1) (EC 2.3.1.41), encoded by WP_028471717.1.
- 3-oxo-cis-palm-9-eoyl-[acyl-carrier protein] + H+ + NADPH -> (R)-3-hydroxy-cis-palm-9-eoyl-[acyl-carrier protein] + NADP+ in the cytosol. 3-oxoacyl-[acyl-carrier-protein] reductase (n-C16:1) (EC 1.1.1.100), encoded by WP_028472493.1 or WP_028472599.1 or WP_028473628.1 or WP_052336711.1.
- (R)-3-hydroxy-cis-palm-9-eoyl-[acyl-carrier protein] -> H2O + Trans-3-cis-9-palmitoleoyl-[acyl-carrier protein] in the cytosol. 3-hydroxyacyl-[acyl-carrier-protein] dehydratase (n-C16:1) (EC 4.2.1.61), no gene assigned.
- H+ + NADPH + Trans-3-cis-9-palmitoleoyl-[acyl-carrier protein] -> Cis-hexadec-9-enoyl-[acyl-carrier protein] (n-C16:1) + NADP+ in the cytosol. Enoyl-[acyl-carrier-protein] reductase (NADPH) (n-C16:1) (EC 1.3.1.10), no gene assigned.
- H+ + Cis-hexadec-9-enoyl-[acyl-carrier protein] (n-C16:1) + Malonyl-[acyl-carrier protein] -> 3-oxo-cis-vacc-11-enoyl-[acyl-carrier protein] + Acyl carrier protein + CO2 in the cytosol. 3-oxoacyl-[acyl-carrier-protein] synthase (n-C18:1) (EC 2.3.1.179), encoded by WP_028471717.1.
- 3-oxo-cis-vacc-11-enoyl-[acyl-carrier protein] + H+ + NADPH -> (R)-3-hydroxy-cis-vacc-11-enoyl-[acyl-carrier protein] + NADP+ in the cytosol. 3-oxoacyl-[acyl-carrier-protein] reductase (n-C18:1) (EC 1.1.1.100), encoded by WP_028472493.1 or WP_028472599.1 or WP_028473628.1 or WP_052336711.1.
- (R)-3-hydroxy-cis-vacc-11-enoyl-[acyl-carrier protein] -> H2O + Trans-3-cis-11-vacceoyl-[acyl-carrier protein] in the cytosol. 3-hydroxyacyl-[acyl-carrier-protein] dehydratase (n-C18:1) (EC 4.2.1.61), no gene assigned.
- H+ + NADH + Trans-3-cis-11-vacceoyl-[acyl-carrier protein] -> NAD+ + Cis-octadec-11-enoyl-[acyl-carrier protein] (n-C18:1) in the cytosol. Enoyl-[acyl-carrier-protein] reductase (NADH) (n-C18:1) (EC 1.3.1.9), no gene assigned.
- Acyl carrier protein + ATP + Hexadecanoate (n-C16:0) -> AMP + Palmitoyl-ACP (n-C16:0ACP) + Diphosphate in the cytosol. Acyl-[acyl-carrier-protein] synthetase  (n-C16:0) (EC 6.2.1.20), encoded by WP_028472366.1 or WP_052336818.1.
- Acyl carrier protein + ATP + Hexadecenoate (n-C16:1) -> AMP + Cis-hexadec-9-enoyl-[acyl-carrier protein] (n-C16:1) + Diphosphate in the cytosol. Acyl-[acyl-carrier-protein] synthetase  (n-C16:1), encoded by WP_028472366.1 or WP_052336818.1.
- Acyl carrier protein + ATP + Octadecenoate (n-C18:1) -> AMP + Cis-octadec-11-enoyl-[acyl-carrier protein] (n-C18:1) + Diphosphate in the cytosol. Acyl-[acyl-carrier-protein] synthetase  (n-C18:1), encoded by WP_028472366.1 or WP_052336818.1.
- Acyl carrier protein + ATP + Octadecanoate (n-C18:0) -> AMP + Octadecanoyl-ACP (n-C18:0ACP) + Diphosphate in the cytosol. Acyl-[acyl-carrier-protein] synthetase  (n-C18:0) (EC 6.2.1.20), encoded by WP_028472366.1 or WP_052336818.1.
- Acyl carrier protein + ATP + Dodecanoate (n-C12:0) -> AMP + Dodecanoyl-ACP (n-C12:0ACP) + Diphosphate in the cytosol. Acyl-[acyl-carrier-protein] synthetase  (n-C12:0) (EC 6.2.1.), encoded by WP_028472366.1 or WP_052336818.1.
- Dodecanoyl-ACP (n-C12:0ACP) + H+ + Malonyl-[acyl-carrier protein] -> 3-Oxotetradecanoyl-[acyl-carrier protein] + Acyl carrier protein + CO2 in the cytosol. 3-oxoacyl-[acyl-carrier-protein] synthase (n-C14:0) (EC 2.3.1.86), encoded by WP_028471717.1.
- 3-Oxotetradecanoyl-[acyl-carrier protein] + H+ + NADPH <-> (R)-3-Hydroxytetradecanoyl-[acyl-carrier protein] + NADP+ in the cytosol. 3-oxoacyl-[acyl-carrier-protein] reductase (n-C14:0) (EC 2.3.1.86), encoded by WP_028472493.1 or WP_028472599.1 or WP_028473628.1 or WP_052336711.1.
- Acyl carrier protein + ATP + Decanoate (n-C10:0) -> AMP + Decanoyl-ACP (n-C10:0ACP) + Diphosphate in the cytosol. Acyl-[acyl-carrier-protein] synthetase  (n-C10:0) (EC 6.2.1.20), encoded by WP_028472366.1 or WP_052336818.1.
- Decanoyl-ACP (n-C10:0ACP) + H+ + Malonyl-[acyl-carrier protein] -> 3-Oxododecanoyl-[acyl-carrier protein] + Acyl carrier protein + CO2 in the cytosol. 3-oxoacyl-[acyl-carrier-protein] synthase (n-C12:0) (EC 2.3.1.86), encoded by WP_028471717.1.
- 3-Oxododecanoyl-[acyl-carrier protein] + H+ + NADPH <-> (R)-3-Hydroxydodecanoyl-[acyl-carrier protein] + NADP+ in the cytosol. 3-oxoacyl-[acyl-carrier-protein] reductase (n-C12:0) (EC 2.3.1.86), encoded by WP_028472493.1 or WP_028472599.1 or WP_028473628.1 or WP_052336711.1.
- Acyl carrier protein + ATP + Octanoate (n-C8:0) -> AMP + Octanoyl-ACP (n-C8:0ACP) + Diphosphate in the cytosol. Acyl-[acyl-carrier-protein] synthetase  (n-C8:0) (EC 6.2.1.), encoded by WP_028472366.1 or WP_052336818.1.
- H+ + Malonyl-[acyl-carrier protein] + Octanoyl-ACP (n-C8:0ACP) -> 3-Oxodecanoyl-[acyl-carrier protein] + Acyl carrier protein + CO2 in the cytosol. 3-oxoacyl-[acyl-carrier-protein] synthase (n-C10:0) (EC 2.3.1.86), encoded by WP_028471717.1.
- 3-Oxodecanoyl-[acyl-carrier protein] + H+ + NADPH <-> (R)-3-Hydroxydecanoyl-[acyl-carrier protein] + NADP+ in the cytosol. 3-oxoacyl-[acyl-carrier-protein] reductase (n-C10:0) (EC 2.3.1.86), encoded by WP_028472493.1 or WP_028472599.1 or WP_028473628.1 or WP_052336711.1.
- (R)-3-Hydroxydecanoyl-[acyl-carrier protein] -> H2O + Trans-Dec-2-enoyl-[acyl-carrier protein] in the cytosol. 3-hydroxyacyl-[acyl-carrier-protein] dehydratase (n-C10:0) (EC 4.2.1.59), no gene assigned.
- Trans-Dec-2-enoyl-[acyl-carrier protein] <-> Cis-dec-3-enoyl-[acyl-carrier protein] (n-C10:1) in the cytosol. Trans-2-decenoyl-ACP isomerase, no gene assigned.
- Cis-dec-3-enoyl-[acyl-carrier protein] (n-C10:1) + H+ + Malonyl-[acyl-carrier protein] -> 3-oxo-cis-dodec-5-enoyl-[acyl-carrier protein] + Acyl carrier protein + CO2 in the cytosol. 3-oxoacyl-[acyl-carrier-protein] synthase (n-C12:1) (EC 2.3.1.41), encoded by WP_028471717.1.
- 3-oxo-cis-dodec-5-enoyl-[acyl-carrier protein] + H+ + NADPH -> (R)-3-hydroxy-cis-dodec-5-enoyl-[acyl-carrier protein] + NADP+ in the cytosol. 3-oxoacyl-[acyl-carrier-protein] reductase (n-C12:1) (EC 1.1.1.100), encoded by WP_028472493.1 or WP_028472599.1 or WP_028473628.1 or WP_052336711.1.
- (R)-3-hydroxy-cis-dodec-5-enoyl-[acyl-carrier protein] -> H2O + Trans-3-cis-5-dodecenoyl-[acyl-carrier protein] in the cytosol. 3-hydroxyacyl-[acyl-carrier-protein] dehydratase (n-C12:1) (EC 4.2.1.61), no gene assigned.
- H+ + NADH + Trans-3-cis-5-dodecenoyl-[acyl-carrier protein] -> Cis-dodec-5-enoyl-[acyl-carrier protein] (n-C12:1) + NAD+ in the cytosol. Enoyl-[acyl-carrier-protein] reductase (NADH) (n-C12:1) (EC 1.3.1.9), no gene assigned.
- Cis-dodec-5-enoyl-[acyl-carrier protein] (n-C12:1) + H+ + Malonyl-[acyl-carrier protein] -> 3-oxo-cis-myristol-7-eoyl-[acyl-carrier protein] + Acyl carrier protein + CO2 in the cytosol. 3-oxoacyl-[acyl-carrier-protein] synthase (n-C14:1) (EC 2.3.1.41), encoded by WP_028471717.1.
- 3-oxo-cis-myristol-7-eoyl-[acyl-carrier protein] + H+ + NADPH -> (R)-3-hydroxy-cis-myristol-7-eoyl-[acyl-carrier protein] + NADP+ in the cytosol. 3-oxoacyl-[acyl-carrier-protein] reductase (n-C14:1) (EC 1.1.1.100), encoded by WP_028472493.1 or WP_028472599.1 or WP_028473628.1 or WP_052336711.1.
- (R)-3-hydroxy-cis-myristol-7-eoyl-[acyl-carrier protein] -> H2O + Trans-3-cis-7-myristoleoyl-[acyl-carrier protein] in the cytosol. 3-hydroxyacyl-[acyl-carrier-protein] dehydratase (n-C14:1) (EC 4.2.1.61), no gene assigned.
- H+ + NADPH + Trans-3-cis-7-myristoleoyl-[acyl-carrier protein] -> NADP+ + Cis-tetradec-7-enoyl-[acyl-carrier protein] (n-C14:1) in the cytosol. Enoyl-[acyl-carrier-protein] reductase (NADPH) (n-C14:1) (EC 1.3.1.10), no gene assigned.
- 2 D-Alanine + ATP <-> ADP + D-Alanyl-D-alanine + H+ + Phosphate in the cytosol. D-alanine-D-alanine ligase (reversible) (EC 6.3.2.4), encoded by WP_084541047.1 or WP_084541477.1.
- D-Alanyl-D-alanine + ATP + UDP-N-acetylmuramoyl-L-alanyl-D-gamma-glutamyl-meso-2,6-diaminopimelate -> ADP + H+ + Phosphate + UDP-N-acetylmuramoyl-L-alanyl-D-glutamyl-meso-2,6-diaminopimeloyl-D-alanyl-D-alanine in the cytosol. UDP-N-acetylmuramoyl-L-alanyl-D-glutamyl-meso-2,6-diaminopimeloyl-D-alanyl-D-alanine synthetase (EC 6.3.2.10), encoded by WP_084541329.1.
- Undecaprenyl phosphate + UDP-N-acetylmuramoyl-L-alanyl-D-glutamyl-meso-2,6-diaminopimeloyl-D-alanyl-D-alanine -> Undecaprenyl-diphospho-N-acetylmuramoyl-L-alanyl-D-glutamyl-meso-2,6-diaminopimeloyl-D-alanyl-D-alanine + UMP in the cytosol. Phospho-N-acetylmuramoyl-pentapeptide-transferase (meso-2,6-diaminopimelate) (EC 2.7.8.13), encoded by WP_028473715.1.
- UDP-N-acetyl-D-glucosamine + Undecaprenyl-diphospho-N-acetylmuramoyl-L-alanyl-D-glutamyl-meso-2,6-diaminopimeloyl-D-alanyl-D-alanine -> H+ + Undecaprenyl-diphospho-N-acetylmuramoyl-(N-acetylglucosamine)-L-ala-D-glu-meso-2,6-diaminopimeloyl-D-ala-D-ala + UDP in the cytosol. UDP-N-acetylglucosamine-N-acetylmuramyl-(pentapeptide)pyrophosphoryl-undecaprenol N-acetylglucosamine transferase (EC 2.4.1.227), encoded by WP_028473712.1.
- Undecaprenyl-diphospho-N-acetylmuramoyl-(N-acetylglucosamine)-L-ala-D-glu-meso-2,6-diaminopimeloyl-D-ala-D-ala [cytosol] <-> Undecaprenyl-diphospho-N-acetylmuramoyl-(N-acetylglucosamine)-L-ala-D-glu-meso-2,6-diaminopimeloyl-D-ala-D-ala [extracellular space]. PBP substrate translocator, encoded by WP_084541198.1.
- Ethanolamine -> Acetaldehyde + Ammonium in the cytosol. Ethanolamine ammonia-lyase (EC 4.3.1.7), encoded by WP_028474900.1 and WP_028474901.1.
- ATP [cytosol] + CoA [cytosol] + Decanoate (n-C10:0) [periplasm] + H+ [periplasm] -> AMP [cytosol] + Decanoyl-CoA (n-C10:0CoA) [cytosol] + H+ [cytosol] + Diphosphate [cytosol]. Fatty-acid-CoA ligase (decanoate transport via vectoral Co-A coupling), encoded by WP_028472822.1 or WP_028473402.1 or WP_028474580.1 or WP_043644112.1 or WP_084541009.1 or WP_084541083.1 or WP_084541307.1.
- Decanoyl-CoA (n-C10:0CoA) + H2O -> CoA + Decanoate (n-C10:0) + H+ in the cytosol. Fatty-acid-CoA thioesterase (decanoate) (EC 3.1.2.2), encoded by WP_028472896.1.
- ATP [cytosol] + CoA [cytosol] + Dodecanoate (n-C12:0) [periplasm] + H+ [periplasm] -> AMP [cytosol] + Dodecanoyl-CoA (n-C12:0CoA) [cytosol] + H+ [cytosol] + Diphosphate [cytosol]. Fatty-acid-CoA ligase (dodecanoate transport via vectoral Co-A coupling), encoded by WP_028472822.1 or WP_028473402.1 or WP_028474580.1 or WP_043644112.1 or WP_084541009.1 or WP_084541083.1 or WP_084541307.1.
- Dodecanoyl-CoA (n-C12:0CoA) + H2O -> CoA + Dodecanoate (n-C12:0) + H+ in the cytosol. Fatty-acid-CoA thioesterase (dodecanoate) (EC 3.1.2.2), encoded by WP_028472896.1.
- ATP [cytosol] + CoA [cytosol] + H+ [periplasm] + Tetradecanoate (n-C14:0) [periplasm] -> AMP [cytosol] + H+ [cytosol] + Diphosphate [cytosol] + Tetradecanoyl-CoA (n-C14:0CoA) [cytosol]. Fatty-acid-CoA ligase (tetradecanoate transport via vectoral Co-A coupling), encoded by WP_028472822.1 or WP_028473402.1 or WP_028474580.1 or WP_043644112.1 or WP_084541009.1 or WP_084541083.1 or WP_084541307.1.
- H2O + Tetradecanoyl-CoA (n-C14:0CoA) -> CoA + H+ + Tetradecanoate (n-C14:0) in the cytosol. Fatty-acid-CoA thioesterase (tetradecanoate) (EC 3.1.2.2), encoded by WP_028472896.1.
- ATP [cytosol] + CoA [cytosol] + H+ [periplasm] + Tetradecenoate (n-C14:1) [periplasm] -> AMP [cytosol] + H+ [cytosol] + Diphosphate [cytosol] + Tetradecenoyl-CoA (n-C14:1CoA) [cytosol]. Fatty-acid-CoA ligase (tetradecenoate transport via vectoral Co-A coupling), encoded by WP_028472822.1 or WP_028473402.1 or WP_028474580.1 or WP_084541009.1 or WP_084541083.1 or WP_084541307.1.
- H2O + Tetradecenoyl-CoA (n-C14:1CoA) -> CoA + H+ + Tetradecenoate (n-C14:1) in the cytosol. Fatty-acid-CoA thioesterase (tetradecenoate), encoded by WP_028472896.1.
- ATP [cytosol] + CoA [cytosol] + H+ [periplasm] + Hexadecanoate (n-C16:0) [periplasm] -> AMP [cytosol] + H+ [cytosol] + Palmitoyl-CoA (n-C16:0CoA) [cytosol] + Diphosphate [cytosol]. Fatty-acid-CoA ligase (hexadecanoate transport via vectoral Co-A coupling), encoded by WP_028472822.1 or WP_028473402.1 or WP_028474580.1 or WP_043644112.1 or WP_084541009.1 or WP_084541083.1 or WP_084541307.1.
- H2O + Palmitoyl-CoA (n-C16:0CoA) -> CoA + H+ + Hexadecanoate (n-C16:0) in the cytosol. Fatty-acid-CoA thioesterase (hexadecanoate) (EC 3.1.2.22), encoded by WP_028472896.1.
- ATP [cytosol] + CoA [cytosol] + H+ [periplasm] + Hexadecenoate (n-C16:1) [periplasm] -> AMP [cytosol] + H+ [cytosol] + Hexadecenoyl-CoA (n-C16:1CoA) [cytosol] + Diphosphate [cytosol]. Fatty-acid-CoA ligase (hexadecenoate transport via vectoral Co-A coupling), encoded by WP_028472822.1 or WP_028473402.1 or WP_028474580.1 or WP_084541009.1 or WP_084541083.1 or WP_084541307.1.
- H2O + Hexadecenoyl-CoA (n-C16:1CoA) -> CoA + H+ + Hexadecenoate (n-C16:1) in the cytosol. Fatty-acid-CoA thioesterase (hexadecenoate), encoded by WP_028472896.1.
- ATP [cytosol] + CoA [cytosol] + H+ [periplasm] + Octadecanoate (n-C18:0) [periplasm] -> AMP [cytosol] + H+ [cytosol] + Diphosphate [cytosol] + Stearoyl-CoA (n-C18:0CoA) [cytosol]. Fatty-acid-CoA ligase (octadecanoate transport via vectoral Co-A coupling), encoded by WP_028472822.1 or WP_028473402.1 or WP_028474580.1 or WP_084541009.1 or WP_084541083.1 or WP_084541307.1.
- H2O + Stearoyl-CoA (n-C18:0CoA) -> CoA + H+ + Octadecanoate (n-C18:0) in the cytosol. Fatty-acid-CoA thioesterase (octadecanoate) (EC 3.1.2.2), encoded by WP_028472896.1.
- ATP [cytosol] + CoA [cytosol] + H+ [periplasm] + Octadecenoate (n-C18:1) [periplasm] -> AMP [cytosol] + H+ [cytosol] + Octadecenoyl-CoA (n-C18:1CoA) [cytosol] + Diphosphate [cytosol]. Fatty-acid-CoA ligase (octadecenoate transport via vectoral Co-A coupling), encoded by WP_028472822.1 or WP_028473402.1 or WP_028474580.1 or WP_084541009.1 or WP_084541083.1 or WP_084541307.1.
- H2O + Octadecenoyl-CoA (n-C18:1CoA) -> CoA + H+ + Octadecenoate (n-C18:1) in the cytosol. Fatty-acid-CoA thioesterase (octadecenoate), encoded by WP_028472896.1.
- ATP [cytosol] + CoA [cytosol] + H+ [periplasm] + Hexanoate (n-C6:0) [periplasm] -> AMP [cytosol] + H+ [cytosol] + Hexanoyl-CoA (n-C6:0CoA) [cytosol] + Diphosphate [cytosol]. Fatty-acid-CoA ligase (hexanoate transport via vectoral Co-A coupling), encoded by WP_028472822.1 or WP_028473402.1 or WP_028474580.1 or WP_043644112.1 or WP_084541009.1 or WP_084541083.1 or WP_084541307.1.
- H2O + Hexanoyl-CoA (n-C6:0CoA) -> CoA + H+ + Hexanoate (n-C6:0) in the cytosol. Fatty-acid-CoA thioesterase (hexanoate), encoded by WP_028472896.1.
- ATP [cytosol] + CoA [cytosol] + H+ [periplasm] + Octanoate (n-C8:0) [periplasm] -> AMP [cytosol] + H+ [cytosol] + Octanoyl-CoA (n-C8:0CoA) [cytosol] + Diphosphate [cytosol]. Fatty-acid-CoA ligase (octanoate transport via vectoral Co-A coupling), encoded by WP_028472822.1 or WP_028473402.1 or WP_028474580.1 or WP_043644112.1 or WP_084541009.1 or WP_084541083.1 or WP_084541307.1.
- H2O + Octanoyl-CoA (n-C8:0CoA) -> CoA + H+ + Octanoate (n-C8:0) in the cytosol. Fatty-acid-CoA thioesterase (octanoate), encoded by WP_028472896.1.
- Acetyl-CoA + D-Glucosamine 1-phosphate -> N-Acetyl-D-glucosamine 1-phosphate + CoA + H+ in the cytosol. Glucosamine-1-phosphate N-acetyltransferase (EC 2.3.1.157), encoded by WP_028472856.1.
- N-Acetyl-D-glucosamine 1-phosphate + H+ + UTP -> Diphosphate + UDP-N-acetyl-D-glucosamine in the cytosol. UDP-N-acetylglucosamine diphosphorylase (EC 2.7.7.23), encoded by WP_028472856.1.
- Phosphoenolpyruvate + UDP-N-acetyl-D-glucosamine -> Phosphate + UDP-N-acetyl-3-O-(1-carboxyvinyl)-D-glucosamine in the cytosol. UDP-N-acetylglucosamine 1-carboxyvinyltransferase (EC 2.5.1.7), encoded by WP_043643011.1.
- H+ + NADPH + UDP-N-acetyl-3-O-(1-carboxyvinyl)-D-glucosamine -> NADP+ + UDP-N-acetylmuramate in the cytosol. UDP-N-acetylenolpyruvoylglucosamine reductase (EC 1.3.1.98), encoded by WP_052336186.1.
- L-Alanine + ATP + UDP-N-acetylmuramate -> ADP + H+ + Phosphate + UDP-N-acetylmuramoyl-L-alanine in the cytosol. UDP-N-acetylmuramoyl-L-alanine synthetase (EC 6.3.2.8), encoded by WP_028473711.1.
- ATP + D-Glutamate + UDP-N-acetylmuramoyl-L-alanine -> ADP + H+ + Phosphate + UDP-N-acetylmuramoyl-L-alanyl-D-glutamate in the cytosol. UDP-N-acetylmuramoyl-L-alanyl-D-glutamate synthetase (EC 6.3.2.9), encoded by WP_028473714.1.
- Meso-2,6-Diaminoheptanedioate + ATP + UDP-N-acetylmuramoyl-L-alanyl-D-glutamate -> ADP + H+ + Phosphate + UDP-N-acetylmuramoyl-L-alanyl-D-gamma-glutamyl-meso-2,6-diaminopimelate in the cytosol. UDP-N-acetylmuramoyl-L-alanyl-D-glutamyl-meso-2,6-diaminopimelate synthetase (EC 6.3.2.13), encoded by WP_052336945.1.
- CTP + D-Glucose 1-phosphate + H+ <-> Diphosphate + CDP-glucose in the cytosol. Alpha-D-glucose cytidylyltransferase (EC 2.7.7.33), no gene assigned.
- CDP-glucose -> H2O + CDP-4-dehydro-6-deoxy-D-glucose in the cytosol. CDP glucose 4 6 dehydratase (EC 4.2.1.45), no gene assigned.
- H+ + NADH + CDP-4-dehydro-6-deoxy-D-glucose -> H2O + NAD+ + CDP-4-dehydro-3-6-dideoxy-D-glucose in the cytosol. CDP 4 dehydro 6 deoxyglucose reductase, no gene assigned.
- H+ + NADH + CDP-4-dehydro-3-6-dideoxy-D-glucose -> NAD+ + CDP-abequose in the cytosol. CDP abequose synthase, no gene assigned.
- DTTP + D-Glucose 1-phosphate + H+ -> DTDPglucose + Diphosphate in the cytosol. Glucose-1-phosphate thymidylyltransferase (EC 2.7.7.24), encoded by WP_028473872.1 or WP_052336611.1.
- DTDPglucose -> DTDP-4-dehydro-6-deoxy-D-glucose + H2O in the cytosol. DTDPglucose 4,6-dehydratase (EC 4.2.1.46), encoded by WP_028471725.1 or WP_028473871.1.
- DTDP-4-dehydro-6-deoxy-D-glucose -> DTDP-4-dehydro-6-deoxy-L-mannose in the cytosol. DTDP-4-dehydrorhamnose 3,5-epimerase (EC 5.1.3.13), encoded by WP_084541238.1.
- DTDP-4-dehydro-6-deoxy-L-mannose + H+ + NADPH -> DTDP-L-rhamnose + NADP+ in the cytosol. DTDP-4-dehydrorhamnose reductase (EC 1.1.1.133), encoded by WP_028473869.1.
- D-Glucose 1-phosphate + H+ + UTP -> Diphosphate + UDPglucose in the cytosol. UTP-glucose-1-phosphate uridylyltransferase (irreversible) (EC 2.7.7.9), encoded by WP_028473882.1.
- H2O + 2 NAD+ + UDPglucose -> 3 H+ + 2 NADH + UDP-D-glucuronate in the cytosol. UDPglucose 6-dehydrogenase (EC 1.1.1.22), encoded by WP_028473863.1.
- D-Fructose 6-phosphate + L-Glutamine -> D-Glucosamine 6-phosphate + L-Glutamate in the cytosol. Glutamine-fructose-6-phosphate transaminase (EC 2.6.1.16), encoded by WP_028472452.1 or WP_028472510.1.
- D-Glucosamine 1-phosphate <-> D-Glucosamine 6-phosphate in the cytosol. Phosphoglucosamine mutase (EC 5.4.2.10), no gene assigned.
- D-Glutamate <-> L-Glutamate in the cytosol. Glutamate racemase (EC 5.1.1.3), encoded by WP_043642053.1.
- H2O + 1D-myo-Inositol 1-phosphate -> Myo-Inositol + Phosphate in the cytosol. Myo-inositol 1-phosphatase (EC 3.1.3.25), encoded by WP_052336221.1.
- Acetyl-CoA + Undecaprenyl diphosphate galactose-rhamnose-mannose-abequose -> CoA + Undecaprenyl diphosphate galactose-rhamnose-mannose-abequose-acetyl in the cytosol. O-antigen Acetyl-Transferase, no gene assigned.
- H2O + Undecaprenyl diphosphate -> H+ + Phosphate + Undecaprenyl phosphate in the cytosol. Undecaprenyl-diphosphatase, encoded by WP_028473121.1.
- GDP-D-mannose + H2O -> GMP + 2 H+ + D-Mannose 1-phosphate in the cytosol. GDP-mannose phyrophosphatase (EC 3.6.1.21), no gene assigned.
- GDP + H+ + D-Mannose 1-phosphate -> GDP-D-mannose + Phosphate in the cytosol. Mannose-1-phosphate guanylyltransferase (GDP) (EC 2.7.7.22), encoded by WP_028471662.1.

Genes: WP_028472493.1, WP_028472599.1, WP_028473628.1, WP_052336711.1, WP_028471717.1, WP_028472366.1, WP_052336818.1, WP_084541047.1, WP_084541477.1, WP_028474900.1, WP_028474901.1, WP_028472896.1, WP_028472822.1, WP_028473402.1, WP_028474580.1, WP_043644112.1, WP_084541009.1, WP_084541083.1, WP_084541307.1, WP_028472856.1, WP_028473872.1, WP_052336611.1, WP_028473882.1, WP_028472452.1, WP_028472510.1, WP_043642053.1, WP_028471662.1, WP_052336221.1, WP_028473715.1, WP_084541238.1, WP_028473869.1, WP_028471725.1, WP_028473871.1, WP_052336945.1, WP_084541198.1, WP_043643011.1, WP_028473712.1, WP_028473714.1, WP_028473711.1, WP_052336186.1, WP_028473121.1, WP_028473863.1, WP_084541329.1